16S rRNA modification in Agathobaculum NTUH-O15-33

Genome GCF_033193315.1 (Clostridia); 10 of 16 orthologous groups present.

- RsmA, 16S rRNA A1518 and A1519 N6-dimethyltransferase RsmA/KsgA/DIM1 (COG0030; EC 2.1.1.182): RWV98_RS11060 (WP_317860746.1, 289 aa), RWV98_RS16170 (WP_317862063.1, 916 aa)
- RsmB, 16S rRNA C967 or C1407 C5-methylase, RsmB/RsmF family (COG0144; EC 2.1.1.176): RWV98_RS03695 (WP_317863841.1, 449 aa)
- RsmD, 16S rRNA G966 N2-methylase RsmD (COG0742; EC 2.1.1.171): RWV98_RS14275 (WP_317861586.1, 194 aa)
- RsmE, 16S rRNA U1498 N3-methylase RsmE (COG1385; EC 2.1.1.193): RWV98_RS02740 (WP_317863603.1, 159 aa), RWV98_RS02745 (WP_317863604.1, 119 aa)
- RsmG, 16S rRNA G527 N7-methylase RsmG (COG0357; EC 2.1.1.170): RWV98_RS18865 (WP_317862817.1, 233 aa)
- RmsH, 16S rRNA C1402 N4-methylase RsmH (COG0275; EC 2.1.1.199): RWV98_RS07955 (WP_317865080.1, 196 aa), RWV98_RS14255 (WP_317861583.1, 311 aa)
- RsmI, 16S rRNA C1402 (ribose-2'-O) methylase RsmI (COG0313; EC 2.1.1.198): RWV98_RS16860 (WP_317862236.1, 288 aa)
- RimM, 16S rRNA maturation factor RimM (COG0806): RWV98_RS01895 (WP_317863404.1, 167 aa)
- RsuA, 16S rRNA U516 or 23S rRNA U2605 pseudouridylate synthase RsuA (COG1187; EC 5.4.99.19): RWV98_RS11625 (WP_317860890.1, 249 aa), RWV98_RS12235 (WP_317861051.1, 242 aa)
- YbeY, 16S rRNA maturation RNase YbeY (COG0319): RWV98_RS14320 (WP_317861598.1, 98 aa)
Not found in this genome: RsmC (COG2813), IMP4 (COG2136), Nop10 (COG2260), Tsr3 (COG2042), GAR1 (COG3277), RlmE (COG0293)
